Path2Models BMID000000140699: Pyrimidine metabolism
Organism: Micromonospora sp. (strain L5)
71 reactions and 80 genes.
The model assigns no subsystems; reactions are grouped by the KEGG pathway of their KEGG reaction, so a group may be only a fragment of its pathway. Arrows are two-way because the pipeline did not curate directions.

- UDP + ADP ⇌ ATP + UMP(2-) in the intracellular. ATP:UMP phosphotransferase (EC 2.7.4.14, 2.7.4.22, 2.7.4.25, 2.7.4.4), encoded by ML5_1668 or ML5_6042 or MetaCyc_GHVN_6102_MONOMER or MetaCyc_GHVN_1695_MONOMER. KEGG R00158.
- uracil + 5-phosphoribosyl diphosphate ⇌ diphosphate(3-) + UMP(2-) in the intracellular. UMP:diphosphate phospho-alpha-D-ribosyltransferase (EC 2.4.2.9), encoded by ML5_1049 or ML5_2443 or MetaCyc_GHVN_1065_MONOMER or MetaCyc_GHVN_2476_MONOMER. KEGG R00966.
- orotate + 5-phosphoribosyl diphosphate ⇌ diphosphate(3-) + orotidine 5'-phosphate(3-) in the intracellular. Orotidine-5'-phosphate:diphosphate phospho-alpha-D-ribosyl-transferase (EC 2.4.2.10), encoded by ML5_0161 or MetaCyc_GHVN_165_MONOMER. KEGG R01870.
- H(+) + orotidine 5'-phosphate(3-) ⇌ CO(2) + UMP(2-) in the intracellular. orotidine-5'-phosphate carboxy-lyase (UMP-forming) (EC 4.1.1.23), encoded by ML5_2451 or MetaCyc_GHVN_2484_MONOMER. KEGG R00965.
- H(+) + ADP + UMP(2-) ⇌ uridine + ATP in the intracellular. ATP:uridine 5'-phosphotransferase (EC 2.7.1.48), encoded by ML5_1030. KEGG R00964.
- 2 H(+) + UDP + UMP(2-) ⇌ UTP (3-) + uridine in the intracellular. UTP:uridine 5'-phosphotransferase (EC 2.7.1.48), encoded by ML5_1030. KEGG R00967.
- H(+) + uridine + GTP ⇌ H(+) + GDP(2-) + UMP(2-) in the intracellular. GTP:uridine 5'-phosphotransferase (EC 2.7.1.48), encoded by ML5_1030. KEGG R00968.
- H(+) + cytidine + GTP ⇌ H(+) + GDP(2-) + CMP in the intracellular. GTP:cytidine 5'-phosphotransferase (EC 2.7.1.-, 2.7.1.48), encoded by ML5_1030. KEGG R00517.
- 2 H(+) + UMP(2-) + IDP ⇌ uridine + ITP(3-) in the intracellular. ITP:uridine 5'-phosphotransferase (EC 2.7.1.48), encoded by ML5_1030. KEGG R00970.
- 2 H(+) + CMP + IDP ⇌ cytidine + ITP(3-) in the intracellular. ITP:cytidine 5'-phosphotransferase (EC 2.7.1.48), encoded by ML5_1030. KEGG R00962.
- H(+) + CMP + ADP ⇌ ATP + cytidine in the intracellular. ATP:cytidine 5'-phosphotransferase (EC 2.7.1.-, 2.7.1.48, 2.7.1.76), encoded by ML5_1030. KEGG R00513.
- 2 H(+) + UDP + CMP ⇌ UTP (3-) + cytidine in the intracellular. UTP:cytidine 5'-phosphotransferase (EC 2.7.1.48), encoded by ML5_1030. KEGG R00516.
- H(+) + CMP + dADP ⇌ dATP + cytidine in the intracellular. dATP:cytidine 5'-phosphotransferase (EC 2.7.1.48), encoded by ML5_1030. KEGG R01548.
- 2 H(+) + CMP + dGDP ⇌ cytidine + dGTP(3-) in the intracellular. dGTP:cytidine 5'-phosphotransferase (EC 2.7.1.48), encoded by ML5_1030. KEGG R02091.
- 2 H(+) + dTDP + CMP ⇌ cytidine + dTTP(3-) in the intracellular. dTTP:cytidine 5'-phosphotransferase (EC 2.7.1.48), encoded by ML5_1030. KEGG R02096.
- 2 H(+) + CMP + dCDP ⇌ cytidine + dCTP(3-) in the intracellular. dCTP:cytidine 5'-phosphotransferase (EC 2.7.1.48), encoded by ML5_1030. KEGG R02371.
- 2 H(+) + CMP + dUDP ⇌ cytidine + dUTP(3-) in the intracellular. dUTP:cytidine 5'-phosphotransferase (EC 2.7.1.48), encoded by ML5_1030. KEGG R02372.
- H2O + CMP ⇌ cytidine + phosphate in the intracellular. Cytidine-5'-monophosphate phosphohydrolase (EC 3.1.3.1, 3.1.3.2, 3.1.3.5), encoded by ML5_2130 or ML5_2561. KEGG R00511.
- H(+) + H2O + cytidine ⇌ NH4(+) + uridine in the intracellular. Cytidine aminohydrolase (EC 3.5.4.5), encoded by ML5_1021 or ML5_2262. KEGG R01878.
- H(+) + H2O + CTP(3-) ⇌ UTP (3-) + NH4(+) in the intracellular. CTP aminohydrolase (EC 3.5.4.13), encoded by ML5_0096. KEGG R00568.
- 2 H(+) + CTP(3-) + ADP + phosphate ⇌ UTP (3-) + NH4(+) + ATP in the intracellular. UTP:ammonia ligase (ADP-forming) (EC 6.3.4.2), encoded by ML5_6051. KEGG R00571.
- H(+) + H2O + dCTP(3-) ⇌ NH4(+) + dUTP(3-) in the intracellular. dCTP aminohydrolase (EC 3.5.4.13, 3.5.4.14), encoded by ML5_0096 or MetaCyc_GHVN_99_MONOMER. KEGG R02325.
- 2 H(+) + dUDP + UMP(2-) ⇌ uridine + dUTP(3-) in the intracellular. dUTP:uridine 5'-phosphotransferase (EC 2.7.1.48), encoded by ML5_1030. KEGG R02332.
- H2O + dUTP(3-) ⇌ H(+) + diphosphate(3-) + dUMP in the intracellular. dUTP nucleotidohydrolase (EC 3.6.1.19, 3.6.1.23), encoded by ML5_1857 or ML5_1130 or ML5_1424 or MetaCyc_GHVN_1884_MONOMER. KEGG R02100.
- H(+) + (6R)-5,10-methylenetetrahydrofolate + dUMP + NADPH ⇌ dTMP + NADP(+) + (6S)-5,6,7,8-tetrahydrofolate in the intracellular. 5,10-methylenetetrahydrofolate,NADPH:dUMP C-methyltransferase (EC 2.1.1.148), encoded by ML5_1754 or MetaCyc_GHVN_1781_MONOMER. KEGG R06613.
- dTDP + ADP ⇌ dTMP + ATP in the intracellular. ATP:dTMP phosphotransferase (EC 2.7.4.12, 2.7.4.9), encoded by ML5_0428 or ML5_3277 or MetaCyc_GHVN_3322_MONOMER or MetaCyc_GHVN_4129_MONOMER or MetaCyc_GHVN_436_MONOMER. KEGG R02094.
- H2O + dTMP ⇌ thymidine + phosphate in the intracellular. Thymidylate 5'-phosphohydrolase (EC 3.1.3.35, 3.1.3.5), encoded by ML5_2130 or ML5_2561. KEGG R01569.
- H(+) + dTMP + ADP ⇌ ATP + thymidine in the intracellular. ATP:thymidine 5'-phosphotransferase (EC 2.7.1.21), encoded by ML5_5217 or MetaCyc_GHVN_5276_MONOMER. KEGG R01567.
- thymidine + phosphate ⇌ thymine + 2-deoxy-alpha-D-ribose 1-phosphate(2-) in the intracellular. thymidine:phosphate deoxy-alpha-D-ribosyltransferase (EC 2.4.2.2, 2.4.2.4), encoded by ML5_1022 or MetaCyc_GHVN_1038_MONOMER. KEGG R01570.
- 2'-deoxyuridine + phosphate ⇌ uracil + 2-deoxy-alpha-D-ribose 1-phosphate(2-) in the intracellular. deoxyuridine:orthophosphate 2-deoxy-D-ribosyltransferase (EC 2.4.2.1, 2.4.2.2, 2.4.2.23, 2.4.2.4), encoded by ML5_2534 or ML5_1022 or MetaCyc_GHVN_1038_MONOMER. KEGG R02484.
- H2O + pseudouridine 5'-phosphate(2-) ⇌ uracil + D-ribose 5-phosphate in the intracellular. uracil hydro-lyase (adding D-ribose 5-phosphate;pseudouridine-5'-phosphate-forming) (EC 3.2.-.-, 4.2.1.70), encoded by ML5_1846. KEGG R01055.
- H(+) + H2O + cytosine ⇌ NH4(+) + uracil in the intracellular. Cytosine aminohydrolase (EC 3.5.4.1), no gene assigned. KEGG R00974.
- H(+) + H2O + 2'-deoxycytidine ⇌ NH4(+) + 2'-deoxyuridine in the intracellular. Deoxycytidine aminohydrolase (EC 3.5.4.14, 3.5.4.5), encoded by ML5_1021 or ML5_2262. KEGG R02485.
- H(+) + dUMP + ADP ⇌ ATP + 2'-deoxyuridine in the intracellular. ATP:deoxyuridine 5'-phosphotransferase (EC 2.7.1.21, 2.7.1.76), encoded by ML5_5217 or MetaCyc_GHVN_5276_MONOMER. KEGG R02099.
- uridine + phosphate ⇌ uracil + alpha-D-ribose 1-phosphate(2-) in the intracellular. Uridine:phosphate alpha-D-ribosyltransferase (EC 2.4.2.2, 2.4.2.3), no gene assigned. KEGG R01876.
- (6R)-5,10-methylenetetrahydrofolate + dUMP ⇌ dTMP + dihydrofolate(2-) in the intracellular. 5,10-Methylenetetrahydrofolate:dUMP C-methyltransferase (EC 2.1.1.45), no gene assigned. KEGG R02101.
- H(+) + thioredoxin disulfide + NADPH ⇌ thioredoxin + NADP(+) in the intracellular. NADPH:oxidized-thioredoxin oxidoreductase (EC 1.6.4.5, 1.8.1.9), encoded by ML5_1109 or ML5_6246 or MetaCyc_GHVN_3514_MONOMER or MetaCyc_GHVN_6312_MONOMER. KEGG R02016.
- H(+) + 3-oxopropanoate + NADPH ⇌ NADP(+) + 3-hydroxypropanoate in the intracellular. 3-hydroxypropionate:NADP+ oxidoreductase (EC 1.1.1.-, 1.1.1.298), encoded by ML5_1991. KEGG R09289.
- thioredoxin + UDP ⇌ thioredoxin disulfide + H2O + dUDP in the intracellular. 2'-Deoxyuridine 5'-diphosphate:oxidized-thioredoxin 2'-oxidoreductase (EC 1.17.4.1), encoded by ML5_1817 or ML5_5768 or ML5_5769 or MetaCyc_GHVN_5828_MONOMER or MetaCyc_GHVN_1844_MONOMER or MetaCyc_GHVN_5827_MONOMER. KEGG R02018.
- H(+) + ATP + dUDP ⇌ dUTP(3-) + ADP in the intracellular. ATP:dUDP phosphotransferase (EC 2.7.4.6), encoded by ML5_3399. KEGG R02331.
- dUDP + ADP ⇌ dUMP + ATP in the intracellular. ATP:dUMP phosphotransferase (EC 2.7.4.14, 2.7.4.22, 2.7.4.25, 2.7.4.4, 2.7.4.9, 2.7.4.-), encoded by ML5_0428 or ML5_3277. KEGG R02098.
- thioredoxin + CDP ⇌ thioredoxin disulfide + H2O + dCDP in the intracellular. 2'-Deoxycytidine diphosphate:oxidized-thioredoxin 2'-oxidoreductase (EC 1.17.4.1), encoded by ML5_1817 or ML5_5768 or ML5_5769 or MetaCyc_GHVN_5828_MONOMER. KEGG R02024.
- 2 H(+) + dCDP + UMP(2-) ⇌ uridine + dCTP(3-) in the intracellular. dCTP:uridine 5'-phosphotransferase (EC 2.7.1.48), encoded by ML5_1030. KEGG R02327.
- H(+) + ATP + dCDP ⇌ dCTP(3-) + ADP in the intracellular. ATP:dCDP phosphotransferase (EC 2.7.4.6), encoded by ML5_3399 or MetaCyc_GHVN_3450_MONOMER. KEGG R02326.
- diphosphate(3-) + DNA ⇌ dCTP(3-) + DNA in the intracellular. Deoxycytidine triphosphate:DNA deoxynucleotidyltransferase (DNA-directed) (EC 2.7.7.7), encoded by ML5_0002 or ML5_0429 or ML5_2385 or ML5_2543 or ML5_3432 or ML5_3746 or ML5_3921 or ML5_4098. KEGG R00377.
- diphosphate(3-) + DNA ⇌ dTTP(3-) + DNA in the intracellular. deoxythymidine triphosphate:DNA deoxynucleotidyltransferase (DNA-directed) (EC 2.7.7.7), encoded by ML5_0002 or ML5_0429 or ML5_2385 or ML5_2543 or ML5_3432 or ML5_3746 or ML5_3921 or ML5_4098. KEGG R00378.
- 2 H(+) + dTDP + UMP(2-) ⇌ uridine + dTTP(3-) in the intracellular. dTTP:uridine 5'-phosphotransferase (EC 2.7.1.48), encoded by ML5_1030. KEGG R02097.
- H(+) + dTDP + ATP ⇌ dTTP(3-) + ADP in the intracellular. ATP:dTDP phosphotransferase (EC 2.7.4.6), encoded by ML5_3399 or MetaCyc_GHVN_3450_MONOMER. KEGG R02093.
- H(+) + dADP + UMP(2-) ⇌ dATP + uridine in the intracellular. dATP:uridine 5'-phosphotransferase (EC 2.7.1.48), encoded by ML5_1030. KEGG R01549.
- 2 H(+) + dGDP + UMP(2-) ⇌ uridine + dGTP(3-) in the intracellular. dGTP:uridine 5'-phosphotransferase (EC 2.7.1.48), encoded by ML5_1030. KEGG R01880.
- H2O + UMP(2-) ⇌ uridine + phosphate in the intracellular. Uridine 5'-monophosphate phosphohydrolase (EC 3.1.3.1, 3.1.3.2, 3.1.3.25, 3.1.3.31, 3.1.3.5, 3.1.4.16), encoded by ML5_2130 or ML5_2561. KEGG R00963.
- dCDP + ADP ⇌ dCMP(2-) + ATP in the intracellular. ATP:dCMP phosphotransferase (EC 2.7.4.14, 2.7.4.25, 2.7.4.-), encoded by ML5_6042 or MetaCyc_GHVN_6102_MONOMER. KEGG R01665.
- H2O + dCMP(2-) ⇌ 2'-deoxycytidine + phosphate in the intracellular. 2'-Deoxycytidine 5'-monophosphate phosphohydrolase (EC 3.1.3.-, 3.1.3.5), encoded by ML5_2130 or ML5_2561. KEGG R01664.
- H2O + dCDP ⇌ H(+) + dCMP(2-) + phosphate in the intracellular. dCDP nucleotidohydrolase (EC 3.6.1.12, 3.6.1.15, 3.6.1.19, 3.6.1.6, 3.6.1.9), encoded by ML5_6042. KEGG R01667.
- diphosphate(3-) + A 3'-phosphopolynucleotide ⇌ UTP (3-) + A 3'-phosphopolynucleotide in the intracellular. UTP:RNA uridylyltransferase (EC 2.7.7.48, 2.7.7.52, 2.7.7.6), encoded by ML5_0589 or ML5_0627 or ML5_0628 or ML5_2454. KEGG R00443.
- UDP + A 3'-phosphopolynucleotide ⇌ A 3'-phosphopolynucleotide + phosphate in the intracellular. polyribonucleotide:phosphate uridylyltransferase (EC 2.7.7.8), encoded by ML5_1745. KEGG R00438.
- A 3'-phosphopolynucleotide + CTP(3-) ⇌ diphosphate(3-) + A 3'-phosphopolynucleotide in the intracellular. CTP:RNA cytidylyltransferase (DNA-directed) (EC 2.7.7.48, 2.7.7.6), encoded by ML5_0589 or ML5_0627 or ML5_0628 or ML5_2454. KEGG R00442.
- CDP + A 3'-phosphopolynucleotide ⇌ A 3'-phosphopolynucleotide + phosphate in the intracellular. polyribonucleotide:phosphate cytidylyltransferase (EC 2.7.7.8), encoded by ML5_1745. KEGG R00440.
- H(+) + diphosphate(3-) + UMP(2-) ⇌ UTP (3-) + H2O in the intracellular. Uridine triphosphate pyrophosphohydrolase (EC 3.1.3.31, 3.1.4.1, 3.6.1.19, 3.6.1.23, 3.6.1.8, 3.6.1.9), encoded by ML5_1130 or ML5_1424. KEGG R00662.
- H(+) + UDP + ATP ⇌ UTP (3-) + ADP in the intracellular. ATP:UDP phosphotransferase (EC 2.7.4.6), encoded by ML5_3399 or MetaCyc_GHVN_3450_MONOMER. KEGG R00156.
- 2 H(+) + CTP(3-) + ADP + L-glutamate + phosphate ⇌ UTP (3-) + H2O + ATP + L-glutamine zwitterion in the intracellular. UTP:L-glutamine amido-ligase (ADP-forming) (EC 6.3.4.2), encoded by ML5_6051 or MetaCyc_GHVN_6111_MONOMER. KEGG R00573.
- H2O + 2 ATP + L-glutamine zwitterion + bicarbonate ⇌ 2 H(+) + carbamoyl phosphate(2-) + 2 ADP + L-glutamate + phosphate in the intracellular. hydrogen-carbonate:L-glutamine amido-ligase (ADP-forming, carbamate-phosphorylating) (EC 6.3.5.5), encoded by ML5_2446 or ML5_2447 or MetaCyc_GHVN_60_MONOMER or MetaCyc_GHVN_1089_MONOMER or MetaCyc_GHVN_2480_MONOMER or MetaCyc_GHVN_2623_MONOMER or MetaCyc_GHVN_4790_MONOMER or MetaCyc_GHVN_4953_MONOMER or MetaCyc_GHVN_2479_MONOMER. KEGG R00575.
- H(+) + N-carbamoyl-L-aspartate(2-) + phosphate ⇌ carbamoyl phosphate(2-) + L-aspartate(1-) in the intracellular. carbamoyl-phosphate:L-aspartate carbamoyltransferase (EC 2.1.3.2), encoded by ML5_2444 or MetaCyc_GHVN_2477_MONOMER. KEGG R01397.
- orotate + succinate(2-) ⇌ (S)-dihydroorotate + fumarate(2-) in the intracellular. (S)-dihydroorotate:fumarate oxidoreductase (EC 1.3.98.1), encoded by ML5_2449 or MetaCyc_GHVN_2482_MONOMER. KEGG R01867.
- H2O + (S)-dihydroorotate ⇌ H(+) + N-carbamoyl-L-aspartate(2-) in the intracellular. (S)-dihydroorotate amidohydrolase (EC 3.5.2.3), encoded by ML5_2445 or MetaCyc_GHVN_2478_MONOMER. KEGG R01993.
- orotate + a quinol ⇌ a quinone + (S)-dihydroorotate in the intracellular. (S)-dihydroorotate:quinone oxidoreductase (EC 1.3.5.2), encoded by ML5_2449. KEGG R01868.
- H(+) + NADH(2-) + orotate ⇌ (S)-dihydroorotate + NAD(+) in the intracellular. (S)-dihydroorotate:NAD+ oxidoreductase (EC 1.3.1.14, 1.3.3.2, 1.3.99.11), encoded by ML5_2449 or MetaCyc_GHVN_2482_MONOMER. KEGG R01869.
- H(+) + CDP + ATP ⇌ CTP(3-) + ADP in the intracellular. ATP:CDP phosphotransferase (EC 2.7.4.3, 2.7.4.6), encoded by ML5_3399 or MetaCyc_GHVN_3450_MONOMER. KEGG R00570.
- CDP + ADP ⇌ ATP + CMP in the intracellular. ATP:CMP phosphotransferase (EC 2.7.4.14, 2.7.4.25, 2.7.4.3), encoded by ML5_6042 or MetaCyc_GHVN_6102_MONOMER. KEGG R00512.
- H2O + 2',3'-cyclic UMP ⇌ H(+) + 3'-UMP in the intracellular. 2',3'-Cyclic UMP 3'-nucleotidohydrolase (EC 3.1.4.16), encoded by ML5_5150. KEGG R03538.
- H2O + 2',3'-cyclic CMP ⇌ H(+) + 3'-CMP in the intracellular. 2',3'-Cyclic CMP 3'-nucleotidohydrolase (EC 3.1.4.16), encoded by ML5_5150. KEGG R03929.

Genes: ML5_1817, ML5_5768, ML5_5769, MetaCyc_GHVN_5828_MONOMER, MetaCyc_GHVN_1844_MONOMER, MetaCyc_GHVN_5827_MONOMER, ML5_1668, ML5_6042, MetaCyc_GHVN_6102_MONOMER, MetaCyc_GHVN_1695_MONOMER, ML5_1754, MetaCyc_GHVN_1781_MONOMER, ML5_2446, ML5_2447, MetaCyc_GHVN_60_MONOMER, MetaCyc_GHVN_1089_MONOMER, MetaCyc_GHVN_2480_MONOMER, MetaCyc_GHVN_2623_MONOMER, MetaCyc_GHVN_4790_MONOMER, MetaCyc_GHVN_4953_MONOMER, MetaCyc_GHVN_2479_MONOMER, ML5_2444, MetaCyc_GHVN_2477_MONOMER, ML5_2445, MetaCyc_GHVN_2478_MONOMER, ML5_2449, MetaCyc_GHVN_2482_MONOMER, ML5_0161, MetaCyc_GHVN_165_MONOMER, ML5_1745, ML5_0589, ML5_0627, ML5_0628, ML5_2454, ML5_3399, MetaCyc_GHVN_3450_MONOMER, ML5_0096, ML5_6051, MetaCyc_GHVN_6111_MONOMER, ML5_1049, ML5_2443, MetaCyc_GHVN_1065_MONOMER, MetaCyc_GHVN_2476_MONOMER, ML5_1030, ML5_2130, ML5_2561, ML5_1021, ML5_2262, ML5_1109, ML5_6246, MetaCyc_GHVN_3514_MONOMER, MetaCyc_GHVN_6312_MONOMER, MetaCyc_GHVN_99_MONOMER, ML5_0002, ML5_0429, ML5_2385, ML5_2543, ML5_3432, ML5_3746, ML5_3921, ML5_4098, ML5_1857, ML5_1130, ML5_1424, MetaCyc_GHVN_1884_MONOMER, ML5_0428, ML5_3277, ML5_5217, MetaCyc_GHVN_5276_MONOMER, ML5_2534, ML5_1022, MetaCyc_GHVN_1038_MONOMER, MetaCyc_GHVN_3322_MONOMER, MetaCyc_GHVN_4129_MONOMER, MetaCyc_GHVN_436_MONOMER, ML5_2451, MetaCyc_GHVN_2484_MONOMER, ML5_5150, ML5_1991, ML5_1846